Photosynthesis > photophosphorylation > cytochrome b6/f complex > assembly
Lotus japonicus, MapMan bin assignment (MapMan store resource 543)

Identifier: 1.1.2.9
Parent bin: Photosynthesis > photophosphorylation > cytochrome b6/f complex
Child terms with annotated genes: Photosynthesis > photophosphorylation > cytochrome b6/f complex > assembly > CCB cytochrome b6 maturation system (system IV) (6); Photosynthesis > photophosphorylation > cytochrome b6/f complex > assembly > CCS cytochrome f/c6 maturation system (system II) (5); Photosynthesis > photophosphorylation > cytochrome b6/f complex > assembly > assembly factor (HCF153) (1); Photosynthesis > photophosphorylation > cytochrome b6/f complex > assembly > assembly factor (HCF222) (1); Photosynthesis > photophosphorylation > cytochrome b6/f complex > assembly > assembly factor (HCF164) (1)

Photosynthesis > photophosphorylation > cytochrome b6/f complex > assembly > CCB cytochrome b6 maturation system (system IV) (6):
lotjagi2g1v0149200 lotjagi5g1v0284200 lotjagi1g1v0633600 lotjagi2g1v0143300_lc lotjagi2g1v0311900 lotjagi4g1v0062300

Photosynthesis > photophosphorylation > cytochrome b6/f complex > assembly > CCS cytochrome f/c6 maturation system (system II) (5):
ccsA lotjagi3g1v0323200 lotjagi3g1v0505500 lotjagi5g1v0223100 lotjagi5g1v0306400_lc

Photosynthesis > photophosphorylation > cytochrome b6/f complex > assembly > assembly factor (HCF153) (1):
lotjagi3g1v0500300

Photosynthesis > photophosphorylation > cytochrome b6/f complex > assembly > assembly factor (HCF222) (1):
lotjagi2g1v0270300

Photosynthesis > photophosphorylation > cytochrome b6/f complex > assembly > assembly factor (HCF164) (1):
- lotjagi2g1v0396900
